# Xylene degradation - Mycobacterium gallinarum
KEGG pathway mgau00622
Organism: Mycobacterium gallinarum (Prokaryotes > Bacteria > Actinomycetota > Mycobacterium)
Projected from a reference pathway through KEGG orthologs, so not all of it need apply to this organism.
Class: Metabolism > Xenobiotics biodegradation and metabolism

[Reactions]
- 2-Hydroxy-2,4-pentadienoate => 4-Hydroxy-2-oxopentanoate. 2-Hydroxy-2,4-pentadienoate + H2O <=> 4-Hydroxy-2-oxopentanoate (R02601, EC 4.2.1.80). Catalysed by 2-keto-4-pentenoate hydratase: MGALJ_38000, MGALJ_59910.
- 4-Hydroxy-2-oxopentanoate => Pyruvate + Acetaldehyde. Acetaldehyde + Pyruvate <=> 4-Hydroxy-2-oxopentanoate (R00750, EC 4.1.3.39). Catalysed by 4-hydroxy 2-oxovalerate aldolase: bphI-2 (MGALJ_37980).
- Acetaldehyde <=> Acetyl-CoA. Acetaldehyde + CoA + NAD+ <=> Acetyl-CoA + NADH + H+ (R00228, EC 1.2.1.10). Catalysed by acetaldehyde dehydrogenase: mhpF (MGALJ_37990).
